Clusters of the STRING functional association network
Organism: Malassezia pachydermatis

Mixed, incl. Double-strand break repair via synthesis-dependent strand annealing, and Mre11 complex: Malapachy_1510, Malapachy_1259, Malapachy_0697, Malapachy_3722, Malapachy_1770, Malapachy_0058, Malapachy_1511, Malapachy_1481, Malapachy_0067, Malapachy_3720, Malapachy_3922, Malapachy_1092, Malapachy_3204, Malapachy_1105, Malapachy_2549
Mre11 complex, and DNA double-strand break processing: Malapachy_0697, Malapachy_3722, Malapachy_1481, Malapachy_3720, Malapachy_1092
HDR through Single Strand Annealing (SSA), and 3-5 DNA helicase activity: Malapachy_1770, Malapachy_0058, Malapachy_0067, Malapachy_3922, Malapachy_2549
Mixed, incl. Enoyl-CoA hydratase/isomerase, and Arrestin-like, C-terminal: Malapachy_3729, Malapachy_3927, Malapachy_1113, Malapachy_1727, Malapachy_1079, Malapachy_3742, Malapachy_1778, Malapachy_1002, Malapachy_0629, Malapachy_2728, Malapachy_3669, Malapachy_0074, Malapachy_0131, Malapachy_1791, Malapachy_1843, Malapachy_1777, Malapachy_2675, Malapachy_1656
DNA damage checkpoint signaling: Malapachy_0577, Malapachy_3223, Malapachy_1591, Malapachy_2881, Malapachy_0133
Mixed, incl. Enoyl-CoA hydratase/isomerase, and UMP salvage: Malapachy_3729, Malapachy_1079, Malapachy_3742, Malapachy_1778, Malapachy_1002, Malapachy_0629, Malapachy_2728, Malapachy_0074, Malapachy_0131, Malapachy_1843, Malapachy_1777, Malapachy_1656
Nucleotide-excision repair, DNA incision, and ERCC4 domain: Malapachy_2878, Malapachy_4212, Malapachy_3345, Malapachy_2012, Malapachy_2708
Mixed, incl. UMP salvage, and Arrestin-like, N-terminal: Malapachy_3729, Malapachy_1002, Malapachy_0629, Malapachy_0074, Malapachy_0131, Malapachy_1656
Mismatch repair complex: Malapachy_1869, Malapachy_0098, Malapachy_2389, Malapachy_0013, Malapachy_1135
DNA replication preinitiation complex, and AAA lid domain: Malapachy_0336, Malapachy_1416, Malapachy_0395, Malapachy_0462, Malapachy_0177, Malapachy_2325, Malapachy_2395, Malapachy_0999, Malapachy_0594, Malapachy_3255, Malapachy_3157, MCM7, Malapachy_2036, Malapachy_4119, Malapachy_0866, Malapachy_0759, Malapachy_2054, Malapachy_3421, Malapachy_2945, Malapachy_3289, Malapachy_2884, Malapachy_0865, Malapachy_3489, Malapachy_3569, Malapachy_0700
Double-strand break repair via break-induced replication, and Replication fork arrest: Malapachy_0395, Malapachy_0462, Malapachy_0177, Malapachy_2325, Malapachy_0999, Malapachy_3255, MCM7, Malapachy_0759, Malapachy_2054, Malapachy_2884, Malapachy_3489, Malapachy_3569
MCM domain: Malapachy_3255, MCM7, Malapachy_0759, Malapachy_2054, Malapachy_2884, Malapachy_3489, Malapachy_3569
CDC6 association with the ORC:origin complex: Malapachy_0594, Malapachy_3157, Malapachy_2036, Malapachy_4119, Malapachy_3289, Malapachy_0700
SUMOylation of DNA damage response and repair proteins, and Condensin complex: Malapachy_0311, Malapachy_1782, Malapachy_2021, Malapachy_2713, Malapachy_2244, Malapachy_2517, Malapachy_0374, Malapachy_2712, Malapachy_0079, Malapachy_1140, Malapachy_2855, Malapachy_1905, Malapachy_4258, Malapachy_2592, Malapachy_2613, Malapachy_3069, Malapachy_3039, Malapachy_3576, Malapachy_0413
Condensin complex, and Cohesin complex: Malapachy_1782, Malapachy_2713, Malapachy_2244, Malapachy_2517, Malapachy_0374, Malapachy_2712, Malapachy_0079, Malapachy_1140, Malapachy_2855, Malapachy_4258, Malapachy_2613, Malapachy_3069
Cohesin complex: Malapachy_1782, Malapachy_2713, Malapachy_2244, Malapachy_2855, Malapachy_4258
Condensin complex: Malapachy_2517, Malapachy_0374, Malapachy_1140, Malapachy_2613, Malapachy_3069
Smc5-Smc6 complex: Malapachy_2021, Malapachy_1905, Malapachy_2592, Malapachy_3039, Malapachy_3576, Malapachy_0413
Mixed, incl. Enoyl-CoA hydratase/isomerase, and Microfilament motor activity: Malapachy_1079, Malapachy_3742, Malapachy_1778, Malapachy_2728, Malapachy_1843, Malapachy_1777
DNA N-glycosylase activity, and AP endonuclease 1: Malapachy_2249, Malapachy_2065, Malapachy_0580, Malapachy_1752, UNG1
Mixed, incl. Nonhomologous End-Joining (NHEJ), and Double-strand break repair via nonhomologous end joining: Malapachy_4113, Malapachy_0996, Malapachy_2312, Malapachy_2462, Malapachy_0457, Malapachy_2047, Malapachy_1706, Malapachy_4155, Malapachy_3071, Malapachy_3032, Malapachy_0507, Malapachy_1948, Malapachy_1720, Malapachy_3911, Malapachy_0764, Malapachy_1196, Malapachy_2292, Malapachy_3298
Cyclin PHO80-like, and Domain of unknown function DUF202: Malapachy_4113, Malapachy_0996, Malapachy_3071, Malapachy_0764, Malapachy_1196, Malapachy_3298
Double-strand break repair via nonhomologous end joining: Malapachy_2462, Malapachy_3032, Malapachy_0507, Malapachy_1948, Malapachy_3911, Malapachy_2292
Nucleosome assembly, and DNA Damage/Telomere Stress Induced Senescence: Malapachy_1491, Malapachy_3156, Malapachy_3747, Malapachy_2469, Malapachy_0380, Malapachy_0426, Malapachy_1133, Malapachy_0946, Malapachy_0833, Malapachy_3296, Malapachy_1856, Malapachy_2130
DNA replication-dependent chromatin assembly, and Formation of Senescence-Associated Heterochromatin Foci (SAHF): Malapachy_1491, Malapachy_3156, Malapachy_0426, Malapachy_1133, Malapachy_0833, Malapachy_2130
Peptidyl-threonine modification, and RHO GTPases Activate NADPH Oxidases: Malapachy_3774, Malapachy_3806, Malapachy_3260, Malapachy_0114, Malapachy_2486
Mixed, incl. Regulation of glucose mediated signaling pathway, and Beta-glucanase activity: Malapachy_3927, Malapachy_1113, Malapachy_1727, Malapachy_3669, Malapachy_1791, Malapachy_2675
Cytosolic large ribosomal subunit: Malapachy_0010, Malapachy_0320, Malapachy_1290, Malapachy_3836, Malapachy_1865, Malapachy_1541, Malapachy_0685, Malapachy_1649, Malapachy_1767, Malapachy_3604, Malapachy_3634, Malapachy_0862, Malapachy_0795, Malapachy_1065, Malapachy_0332, Malapachy_2628, Malapachy_0436, Malapachy_1549, Malapachy_1757, Malapachy_0672, Malapachy_2625, Malapachy_3338, Malapachy_2105, Malapachy_3630, Malapachy_0350, Malapachy_0355, Malapachy_0533, Malapachy_1409, Malapachy_1592, Malapachy_1503, Malapachy_0020, Malapachy_1974, Malapachy_1083, Malapachy_2126, Malapachy_2163, Malapachy_2208, Malapachy_3437, Malapachy_3536, Malapachy_0913, Malapachy_1193
Cytosolic large ribosomal subunit: Malapachy_0010, Malapachy_1290, Malapachy_3836, Malapachy_1865, Malapachy_1541, Malapachy_0685, Malapachy_1649, Malapachy_1767, Malapachy_3604, Malapachy_3634, Malapachy_0862, Malapachy_0795, Malapachy_1065, Malapachy_0332, Malapachy_2628, Malapachy_1549, Malapachy_1757, Malapachy_0672, Malapachy_2625, Malapachy_3338, Malapachy_2105, Malapachy_3630, Malapachy_0350, Malapachy_0355, Malapachy_0533, Malapachy_1409, Malapachy_1592, Malapachy_1503, Malapachy_0020, Malapachy_1974, Malapachy_2163, Malapachy_2208, Malapachy_3437, Malapachy_0913, Malapachy_1193
Cytosolic large ribosomal subunit, and Ribosomal protein L6: Malapachy_0010, Malapachy_3836, Malapachy_1541, Malapachy_0685, Malapachy_1649, Malapachy_1767, Malapachy_3634, Malapachy_0795, Malapachy_2628, Malapachy_1549, Malapachy_1757, Malapachy_0672, Malapachy_2625, Malapachy_3338, Malapachy_2105, Malapachy_3630, Malapachy_0350, Malapachy_0355, Malapachy_0533, Malapachy_1409, Malapachy_1592, Malapachy_1974, Malapachy_2163, Malapachy_2208, Malapachy_3437, Malapachy_0913, Malapachy_1193
Cytosolic large ribosomal subunit: Malapachy_0010, Malapachy_3836, Malapachy_1541, Malapachy_1649, Malapachy_1767, Malapachy_3634, Malapachy_0795, Malapachy_1549, Malapachy_1757, Malapachy_0672, Malapachy_2105, Malapachy_3630, Malapachy_0350, Malapachy_0533, Malapachy_1409, Malapachy_1592, Malapachy_1974, Malapachy_2208, Malapachy_3437, Malapachy_0913, Malapachy_1193
Mixed, incl. Ribosomal protein L24e-related, and Ribosomal protein L1-like: Malapachy_0685, Malapachy_2628, Malapachy_2625, Malapachy_3338, Malapachy_0355, Malapachy_2163
Cytosolic large ribosomal subunit: Malapachy_1290, Malapachy_1865, Malapachy_3604, Malapachy_0862, Malapachy_1065, Malapachy_0332, Malapachy_1503, Malapachy_0020
Formation of the ternary complex, and subsequently, the 43S complex: Malapachy_0237, Malapachy_0220, Malapachy_1583, Malapachy_0794, Malapachy_1766, Malapachy_3141, Malapachy_2785, Malapachy_3603, Malapachy_1867, Malapachy_1814, Malapachy_2076, Malapachy_2645, Malapachy_2429, Malapachy_3235, RPS1, Malapachy_1937, Malapachy_0109, Malapachy_1756, Malapachy_0820, Malapachy_2223, Malapachy_0563, Malapachy_2007
Cytosolic small ribosomal subunit, and TNF signaling: Malapachy_0237, Malapachy_0220, Malapachy_1583, Malapachy_1766, Malapachy_2785, Malapachy_3603, Malapachy_1867, Malapachy_1814, Malapachy_2645, Malapachy_2429, RPS1, Malapachy_1937, Malapachy_1756, Malapachy_2223, Malapachy_0563, Malapachy_2007
Cytosolic small ribosomal subunit, and TNF signaling: Malapachy_0237, Malapachy_1583, Malapachy_2785, Malapachy_3603, Malapachy_1867, Malapachy_1814, Malapachy_2645, Malapachy_2429, Malapachy_1937, Malapachy_2223, Malapachy_2007
Mixed, incl. Ribosomal protein S8, and Zinc-binding ribosomal protein: Malapachy_0220, Malapachy_1766, RPS1, Malapachy_1756, Malapachy_0563
Mixed, incl. Ribosomal_S15, and Ribosomal protein S9: Malapachy_0794, Malapachy_3141, Malapachy_2076, Malapachy_3235, Malapachy_0109, Malapachy_0820
Mixed, incl. Ribosomal protein S8, and Ribosomal protein S13: Malapachy_0555, Malapachy_0235, Malapachy_3474, Malapachy_0736, Malapachy_2472
Mostly uncharacterized, incl. Protein tyrosine phosphatase activity, and NodB homology domain: Malapachy_0585, Malapachy_2044, Malapachy_3725, Malapachy_1115, Malapachy_0889, Malapachy_3550, Malapachy_2175, Malapachy_2679, Malapachy_2582, Malapachy_0469, Malapachy_1403, Malapachy_1456, Malapachy_0119, Malapachy_3122, Malapachy_0957, Malapachy_0688, Malapachy_0650, Malapachy_2494, Malapachy_1218, Malapachy_1099, Malapachy_1061, Malapachy_2294, Malapachy_2663, Malapachy_3471, Malapachy_0299, Malapachy_0269, Malapachy_2040, Malapachy_3852, Malapachy_4051, Malapachy_4109, Malapachy_2356, Malapachy_2602, Malapachy_2347, Malapachy_3361, Malapachy_1553, Malapachy_1999, Malapachy_1204, Malapachy_2745
